Pathway: Fluorobenzoate degradation - Hymenobacter tibetensis
KEGG pathway htb00364
Organism: Hymenobacter tibetensis (Prokaryotes > Bacteria > Bacteroidota > Hymenobacter)
The steps and any description are KEGG's general ones. This genome's genes are matched to them by orthology.
Class: Metabolism > Xenobiotics biodegradation and metabolism

Reactions:
5-Fluoromuconolactone => 2-Maleylacetate. 5-Fluoromuconolactone + H2O <=> 2-Maleylacetate + Hydrofluoric acid (R08120, EC 3.1.1.45). Catalysed by carboxymethylenebutenolidase: MTX78_05680, MTX78_08740, MTX78_13380.
4-Fluoromuconolactone => 2-Maleylacetate. 4-Fluoromuconolactone + H2O <=> 2-Maleylacetate + Hydrofluoric acid (R08121, EC 3.1.1.45). Catalysed by carboxymethylenebutenolidase: MTX78_05680, MTX78_08740, MTX78_13380.
